Tricarboxylic acid cycle in Parasutterella muris

Class: Carbohydrate metabolism. Proteins placed by automatic annotation (unreviewed entries).

Sub-pathway: succinate from succinyl-CoA (ligase route)
Step 1 of 1: succinate--CoA ligase (ADP-forming) (EC 6.2.1.5); succinate--CoA ligase (GDP-forming) (EC 6.2.1.4). Genes: sucC (E5987_11920, A0A6L6YJP3), sucD (E5987_11925, A0A6L6YM60)
  succinate + ATP + CoA = succinyl-CoA + ADP + phosphate [RHEA:17661]
  GTP + succinate + CoA = succinyl-CoA + GDP + phosphate [RHEA:22120]
